Organism: Piedraia hortae CBS 480.64. Proteins placed by automatic annotation (unreviewed entries).

Sub-pathway: L-alanine and anthranilate from L-kynurenine
Step 1 of 1: kynureninase (EC 3.7.1.3). Genes: BNA5 (K470DRAFT_259878, A0A6A7BSS5)
  3-hydroxy-L-kynurenine + H2O = 3-hydroxyanthranilate + L-alanine + H(+) [RHEA:25143]
  L-kynurenine + H2O = anthranilate + L-alanine + H(+) [RHEA:16813]

Pathway: L-kynurenine degradation (amino-acid degradation) in Piedraia hortae CBS 480.64.
